AMP biosynthesis via salvage pathway in Caloramator quimbayensis

Class: Purine metabolism. Proteins placed by automatic annotation (unreviewed entries).

Sub-pathway: AMP from ADP
Step 1 of 1: adenylate kinase (EC 2.7.4.3). Genes: adk (SAMN05443428_13416, A0A1T4YBS7)
  AMP + ATP = 2 ADP [RHEA:12973]

Sub-pathway: AMP from adenine
Step 1 of 1: adenine phosphoribosyltransferase (EC 2.4.2.7). Genes: apt (SAMN05443428_10443, A0A1T4WVH7)
  AMP + diphosphate = 5-phospho-alpha-D-ribose 1-diphosphate + adenine [RHEA:16609]
